Glycolate biosynthesis in Thauera chlorobenzoica

Class: Organic acid metabolism. Proteins placed by automatic annotation (unreviewed entries).

Sub-pathway: glycolate from 2-phosphoglycolate
Step 1 of 1: phosphoglycolate phosphatase (EC 3.1.3.18). Genes: Tchl_0654 (A0A1H5UNY0)
  2-phosphoglycolate + H2O = glycolate + phosphate [RHEA:14369]
